Organism: Lwoffella lincolnii. Proteins placed by automatic annotation (unreviewed entries).

Other members. Genes: efp (B0682_07170, A0A1T0CD23)

Pathway: polypeptide chain elongation (protein biosynthesis) in Lwoffella lincolnii.
